DNA damage response > homologous recombination repair (HR) > Smc5-Smc6 complex > NSE1-NSE3-NSE4 subcomplex
Physcomitrium patens, MapMan bin assignment (PLAZA 5.0)

Identifier: 14.3.6.2
Parent bin: DNA damage response > homologous recombination repair (HR) > Smc5-Smc6 complex
Child terms with annotated genes: DNA damage response > homologous recombination repair (HR) > Smc5-Smc6 complex > NSE1-NSE3-NSE4 subcomplex > Kleisin-like bridging component NSE4 (1); DNA damage response > homologous recombination repair (HR) > Smc5-Smc6 complex > NSE1-NSE3-NSE4 subcomplex > ubiquitin ligase component NSE1 (1); DNA damage response > homologous recombination repair (HR) > Smc5-Smc6 complex > NSE1-NSE3-NSE4 subcomplex > component NSE3 (1)

DNA damage response > homologous recombination repair (HR) > Smc5-Smc6 complex > NSE1-NSE3-NSE4 subcomplex > Kleisin-like bridging component NSE4 (1):
- LOC112278375 (non-structural maintenance of chromosomes element 4 homolog A)

DNA damage response > homologous recombination repair (HR) > Smc5-Smc6 complex > NSE1-NSE3-NSE4 subcomplex > ubiquitin ligase component NSE1 (1):
LOC112273493

DNA damage response > homologous recombination repair (HR) > Smc5-Smc6 complex > NSE1-NSE3-NSE4 subcomplex > component NSE3 (1):
LOC112292163
